Drug metabolism - other enzymes in Solibaculum mannosilyticum
Subsystem of 2751154.3 (emmamglass/ProbioticsAndWomensHealth), a genome-scale metabolic model of Solibaculum mannosilyticum. It holds 7 reactions and 8 genes.
The model file names no subsystems; reactions are grouped by the subsystem or pathway that their identifiers have in BiGG, VMH, KEGG or MetaCyc, so a group may be only a fragment of its pathway.
Identifiers like ruk:A4V00_06695 are KEGG genes, often of other species, which seem to stand in for this genome's matching genes.

1. ATP:5-fluorouridine 5'-phosphotransferase (rxn11760_c), EC 2.7.1.48
   5-Fluorouridine + ATP <=> 5-Fluorouridine monophosphate + ADP + H+  (cytosol)
   Genes: ruk:A4V00_06695

2. 6-Methylthiopurine 5'-Monophosphate Ribonucleotide:Diphosphate Phospho-D-Ribosyltransferase (rxn11766_c), EC 2.4.2.8
   6-Methylmercaptopurine + PRPP <=> 6-Methylthioinosine-5'-monophosphate + PPi + H+  (cytosol)
   Genes: rbp:B6259_07730

3. 6-Thioinosine 5'-Monophosphate:Diphosphate Phospho-D-Ribosyltransferase (rxn11765_c), EC 2.4.2.8
   Mercaptopurine + PRPP <=> 6-Thioinosine 5'-monophosphate + PPi + H+  (cytosol)
   Genes: rbp:B6259_07730

4. 6-thioinosine 5'-monophosphate:NAD+ oxidoreductase (rxn11768_c), EC 1.1.1.205
   6-Thioinosine 5'-monophosphate + H2O + NAD <=> 6-Thioxanthine 5'-monophosphate + NADH + H+  (cytosol)
   Genes: mcub:MCBB_1209 or cpas:Clopa_0420

5. 6-Thioxanthine 5'-Monophosphate:L-Glutamine Amido-Ligase (Amp-Forming) (rxn11772_c), EC 6.3.5.2
   H2O + ATP + L-Glutamine + 6-Thioxanthine 5'-monophosphate <=> 6-Thioguanosine monophosphate + PPi + AMP + L-Glutamate + 3 H+  (cytosol)
   Genes: mer:MMINT_02570 or cthd:CDO33_14610 or chv:CHELV3228_0390

6. 6-Thioguanosine Monophosphate:Diphosphate Phospho-D-Ribosyltransferase (rxn11773_c), EC 2.4.2.8
   Thioguanine + PRPP <=> PPi + H+ + 6-Thioguanosine monophosphate  (cytosol)
   Genes: rbp:B6259_07730

7. 5'-deoxy-5-fluorocytidine aminohydrolase (rxn11749_c), EC 3.5.4.5
   5'-Deoxy-5-fluorocytidine + H2O + H+ <=> Doxifluridine + NH3  (cytosol)
   Genes: dau:Daud_2046